Organism: Homo sapiens
Evidence: text mining, prediction, high-throughput screens or automatic expansion of pathway diagrams; not curated as such by hand

Text-mined or predicted regulation:
CSNK2A2 (Casein kinase II subunit alpha') acts on [this gene product] [NetworKIN; PMID 17570479]
Transcription factors without a cited paper, each regulates transcription of [this gene product]: CCNT2, E2F6, EGR1, EP300, HDAC2, HEY1, IRF1, MAFK, MAX, TAL1, TBP, ZBTB7A [ENCODE-distal]; CEBPA, CTCF, FOXA1, GATA3, PRDM14 [PAZAR, DoRothEA confidence D]; HNF4A [ENCODE-proximal, PAZAR, DoRothEA confidence D]
Phosphorylation at Ser12 by CSNK2A2 [KEA; PMID 17570479]

Target: ASGR2
Identifier: P07307
Protein name: Asialoglycoprotein receptor 2